One subsystem of EMBL GEMs Nautella italica CECT 7645, a genome-scale metabolic model of Nautella italica CECT 7645: 8 reactions and 8 genes.
The model file names no subsystems; reactions are grouped by the subsystem or pathway that their identifiers have in BiGG, VMH, KEGG or MetaCyc, so a group may be only a fragment of its pathway.

reaction | equation | compartment | EC | gene rule | PMID
Aldehyde dehydrogenase  propanal  NAD | H2O + NAD+ + Propanal → 2 H+ + NADH + Propionate (n-C3:0) | cytosol | - | WP_008560050.1 | -
Aldehyde dehydrogenase  aminoacetaldehyde  NAD | H2O + NAD+ + Aminoacetaldehyde → Glycine + H+ + NADH | cytosol | - | WP_008560050.1 | -
Aldehyde dehydrogenase  hexanal  NAD | H2O + NAD+ + Hexanal → 2 H+ + Hexanoate (n-C6:0) + NADH | cytosol | 1.2.1.3, 1.2.1.36, 1.2.1.48 | WP_008560050.1 | -
Glyoxalate carboligase | 2 Glyoxylate + H+ → CO2 + 2 Hydroxy 3 oxopropanoate | cytosol | 4.1.1.47 | - | -
2 hydroxy 3 oxopropionate reductase  NAD | (R)-Glycerate + NAD+ ⇌ H+ + NADH + 2 Hydroxy 3 oxopropanoate | cytosol | 1.1.1, 1.1.1.60 | WP_008561727.1 | -
Inositol catabolic reactions  lumped | ATP + 2-Inosose → ADP + Dihydroxyacetone phosphate + 2 H+ + Malonate semialdehyde | cytosol | - | WP_008559210.1 and iolE [WP_008559975_1] and WP_008561214.1 and WP_008562356.1 and WP_008562824.1 | -
Methyl cis aconitase | 2-Methylcitrate ⇌ Methylisocitrate | cytosol | - | - | -
Maltodextrin glucosidase  dextrin | 2 H2O + Dextrin → 2 D-Glucose | cytosol | - | WP_008558984.1 | -

Genes: WP_008560050.1, WP_008561727.1, WP_008559210.1, iolE, WP_008561214.1, WP_008562356.1, WP_008562824.1, WP_008558984.1

Subsystem: Carbohydrates and related molecules